1336250.3 (emmamglass/ProbioticsAndWomensHealth): Pentose phosphate pathway
Organism: Hallella seregens ATCC 51272
13 reactions and 16 genes.
The model file names no subsystems; reactions are grouped by the subsystem or pathway that their identifiers have in BiGG, VMH, KEGG or MetaCyc, so a group may be only a fragment of its pathway.
The model names genes by KEGG entries, such as pdt:Prede_1717. These are probably homologs, not this organism's own genes.

reaction | equation | compartment | EC | gene rule | PMID
Phosphoglucomutase | Ribose 1-phosphate ⇌ alpha-D-Ribose 5-phosphate | cytosol | 5.4.2.2, 5.4.2.7 | pdt:Prede_1717 or salx:SALLE_v1c03860 | -
Transketolase | D-Xylulose5-phosphate + alpha-D-Ribose 5-phosphate ⇌ Glyceraldehyde3-phosphate + Sedoheptulose7-phosphate | cytosol | 2.2.1.1 | bpb:bpr_I2196 or pdt:Prede_1738 or acel:acsn021_17280 | -
D-Fructose 6-phosphate:D-glyceraldehyde-3-phosphate glycolaldehyde transferase | D-Xylulose5-phosphate + D-Erythrose4-phosphate ⇌ Glyceraldehyde3-phosphate + 6-O-phosphonato-beta-D-fructofuranose | cytosol | 2.2.1.1 | bpb:bpr_I2196 or pdt:Prede_1738 or acel:acsn021_17280 | -
2-Deoxy-D-Ribose-5-Phosphate Acetaldehyde-Lyase (D-Glyceraldehyde-3-Phosphate-Forming) | deoxyribose-5-phosphate ⇌ Acetaldehyde + Glyceraldehyde3-phosphate | cytosol | 4.1.2.4 | pdt:Prede_1456 | -
2-Dehydro-3-Deoxy-D-Gluconate-6-Phosphate D-Glyceraldehyde-3-Phosphate-Lyase | 2-Keto-3-deoxy-6-phosphogluconate ⇌ Pyruvate + Glyceraldehyde3-phosphate | cytosol | 4.1.2.-, 4.1.2.14 | pdt:Prede_1871 | -
Ribokinase | D-Ribose + ATP ⇌ ADP + H+ + ribose-5-phosphate | cytosol | 2.7.1.15 | mbj:KQ51_01759 or pdt:Prede_1938 | -
5-phosphoribose isomerase | ribose-5-phosphate ⇌ D-Ribulose5-phosphate | cytosol | 5.3.1.6 | pdt:Prede_1739 | -
Erythrose-4-Phosphate Epimerase | D-Ribulose5-phosphate ⇌ D-Xylulose5-phosphate | cytosol | 5.1.3.1 | pdt:Prede_2151 | -
5-phosphoribose pyrophosphorylase | ATP + ribose-5-phosphate ⇌ AMP + H+ + PRPP | cytosol | 2.7.6.1 | pdt:Prede_0414 | -
Deoxyribokinase | deoxyribose-5-phosphate + ADP + H+ ⇌ Thyminose + ATP | cytosol | 2.7.1.15 | mbj:KQ51_01759 or pdt:Prede_1938 | -
6-Phosphogluconolactonase | 6-phospho-D-glucono-1-5-lactone + H2O ⇌ 6-Phospho-D-gluconate + H+ | cytosol | 3.1.1.31 | scc:Spico_0154 | -
ATP:2-dehydro-3-deoxy-D-gluconate 6-phosphotransferase | ATP + 2-keto-3-deoxygluconate ⇌ 2-Dehydro-3-deoxy-D-galactonate 6-phosphate + ADP + H+ | cytosol | 2.7.1.45 | pdt:Prede_0135 or pdt:Prede_1872 | -
D-Glucono-1,5-lactone lactonohydrolase | Gluconolactone + H2O ⇌ GLCN + H+ | cytosol | 3.1.1.17 | psl:Psta_4204 | -

Genes: pdt:Prede_2151, pdt:Prede_1739, pdt:Prede_1717, salx:SALLE_v1c03860, mbj:KQ51_01759, pdt:Prede_1938, scc:Spico_0154, pdt:Prede_0135, pdt:Prede_1872, bpb:bpr_I2196, pdt:Prede_1738, acel:acsn021_17280, pdt:Prede_0414, psl:Psta_4204, pdt:Prede_1456, pdt:Prede_1871